Pyrroloquinoline quinone biosynthesis in Lentzea flaviverrucosa

Class: Cofactor biosynthesis. Proteins placed by automatic annotation (unreviewed entries).

Member: pyrroloquinoline-quinone synthase (EC 1.3.3.11). Genes: pqqC (SAMN05216195_104344, A0A1H9MEL6)
  6-(2-amino-2-carboxyethyl)-7,8-dioxo-1,2,3,4,7,8-hexahydroquinoline-2,4-dicarboxylate + 3 O2 = pyrroloquinoline quinone + 2 H2O2 + 2 H2O + H(+) [RHEA:10692]
Member: PqqA peptide cyclase (EC 1.21.98.4). Genes: pqqE (SAMN05216195_104342, A0A1H9MF21)
  [PQQ precursor protein] + S-adenosyl-L-methionine = E-Y cross-linked-[PQQ precursor protein] + 5'-deoxyadenosine + L-methionine + H(+) [RHEA:56836]
Other members. Genes: SAMN05216195_104343 (A0A1H9MED6), pqqB (SAMN05216195_104341, A0A1H9MEZ2), SAMN05216195_104345 (A0A1H9MFC8)
